A KEGG organism pathway
Organism: Enterococcus innesii (Prokaryotes > Bacteria > Bacilli > Enterococcus)
Derived from the reference map by orthology, which does not show that the pathway is active here.

Genes
* mfd (ENLAB_15200): transcription-repair coupling factor [K03723; EC 5.6.2.4]
* uvrA (ENLAB_02610): excinuclease ABC subunit [K03701]
* uvrB (ENLAB_02620): excinuclease ABC subunit [K03702]
* uvrC_1 (ENLAB_03220): nucleotide excision repair endonuclease [K03703]
* uvrC_2 (ENLAB_19890): excinuclease ABC subunit [K03703]

Name of this pathway: Nucleotide excision repair - Enterococcus innesii
KEGG pathway eie03420
Class: Genetic Information Processing > Replication and repair
